Organism: Gossypium hirsutum
Source: MapMan bin assignment (PLAZA 5.0)

Genes assigned to this bin (2):
- Gohir.A03G063400
- Gohir.D03G102900

MapMan bin: RNA biosynthesis > RNA polymerase II-dependent transcription > transcription co-activation > MEDIATOR complex > middle module > component MED4
Identifier: 15.3.4.4.2.1
Parent bin: RNA biosynthesis > RNA polymerase II-dependent transcription > transcription co-activation > MEDIATOR complex > middle module
